Organism: Trochodendron aralioides
Source: MapMan bin assignment (PLAZA 5.0)

Genes assigned to this bin (17):
TAR145G0003, TAR371G0097, TAR374G0907, TAR376G0052, TAR376G0597, TAR381G1096, TAR383G0768, TAR622G0068, TAR622G1064, TAR625G0455, TAR625G0658, TAR628G0511, TAR628G0964, TAR628G1129, TAR628G1350, TAR633G0002, TAR633G0479

MapMan bin: Cytoskeleton organisation > microtubular network > Kinesin microtubule-based motor protein activities > motor protein (Kinesin-7)
Identifier: 20.1.3.6
Parent bin: Cytoskeleton organisation > microtubular network > Kinesin microtubule-based motor protein activities
